Vesicle trafficking > post-Golgi trafficking > target membrane fusion > membrane fusion complexes > Qc-type SNARE components > SYP7-group component
Digitaria exilis, MapMan bin assignment (PLAZA 5.0)

Identifier: 22.3.5.1.4.3
Parent bin: Vesicle trafficking > post-Golgi trafficking > target membrane fusion > membrane fusion complexes > Qc-type SNARE components

Genes assigned to this bin (4):
Dexi2B01G0014750, Dexi3A01G0016980, Dexi2A01G0015740, Dexi3B01G0017440
